S-adenosylmethioninamine biosynthesis in Anaerobacillus alkaliphilus

Class: Amine and polyamine biosynthesis. Proteins placed by automatic annotation (unreviewed entries).

Sub-pathway: S-adenosylmethioninamine from S-adenosyl-L-methionine
Step 1 of 1: adenosylmethionine decarboxylase (EC 4.1.1.50). Genes: speD (DS745_24310, A0A4Q0VMZ6), speH (DS745_19515, A0A4Q0VQ21), speD (DS745_20290, A0A4Q0VQ84)
  S-adenosyl-L-methionine + H(+) = S-adenosyl 3-(methylsulfanyl)propylamine + CO2 [RHEA:15981]
